A KEGG organism pathway
Organism: Xanthomonas translucens pv. undulosa (Prokaryotes > Bacteria > other Gammaproteobacteria > Xanthomonas)
The steps and any description are KEGG's general ones. This genome's genes are matched to them by orthology.

[Reaction sequence 1]
1. UDP => dUDP. dUDP + Thioredoxin disulfide + H2O <=> Thioredoxin + UDP (R02018, EC 1.17.4.1). Catalysed by ribonucleoside-diphosphate reductase alpha chain: FD63_18420, FD63_18725; ribonucleoside-diphosphate reductase beta chain: FD63_18720.
2. dUDP <=> dUTP. ATP + dUDP <=> ADP + dUTP (R02331, EC 2.7.4.6). Catalysed by nucleoside-diphosphate kinase: FD63_09450.
3. dUTP => dUMP. dUTP + H2O <=> dUMP + Diphosphate (R02100, EC 3.6.1.23). Catalysed by dUTP diphosphatase: FD63_01865.
4. dUMP => dTMP. dUMP + 5,10-Methylenetetrahydrofolate <=> Dihydrofolate + dTMP (R02101, EC 2.1.1.45). Catalysed by thymidylate synthase: FD63_03425.
5. dTMP => dTDP. ATP + dTMP <=> ADP + dTDP (R02094, EC 2.7.4.9). Catalysed by dTMP kinase: FD63_04510.
6. dTDP <=> dTTP. ATP + dTDP <=> ADP + dTTP (R02093, EC 2.7.4.6). Catalysed by nucleoside-diphosphate kinase: FD63_09450.

[Reaction sequence 2]
1. UMP <=> UDP. ATP + UMP <=> ADP + UDP (R00158, EC 2.7.4.22). Catalysed by uridylate kinase: FD63_12265.
2. UDP <=> UTP. ATP + UDP <=> ADP + UTP (R00156, EC 2.7.4.6). Catalysed by nucleoside-diphosphate kinase: FD63_09450.
3. UTP => CTP. ATP + UTP + Ammonia <=> ADP + Orthophosphate + CTP (R00571, EC 6.3.4.2). Catalysed by CTP synthase: pyrG (FD63_11020). Alternatively: ATP + UTP + L-Glutamine + H2O <=> ADP + Orthophosphate + CTP + L-Glutamate (R00573, EC 6.3.4.2). Catalysed by CTP synthase: pyrG.
4. CTP <=> CDP. ATP + CDP <=> ADP + CTP (R00570, EC 2.7.4.6). Catalysed by nucleoside-diphosphate kinase: FD63_09450.

[Reaction sequence 3]
1. ADP => dADP. dADP + Thioredoxin disulfide + H2O <=> Thioredoxin + ADP (R02017, EC 1.17.4.1). Catalysed by ribonucleoside-diphosphate reductase alpha chain: FD63_18420, FD63_18725; ribonucleoside-diphosphate reductase beta chain: FD63_18720.
2. dADP => dATP. ATP + dADP <=> ADP + dATP (R01137, EC 2.7.4.6). Catalysed by nucleoside-diphosphate kinase: FD63_09450.
3. New starting compound: GDP => dGDP. dGDP + Thioredoxin disulfide + H2O <=> GDP + Thioredoxin (R02019, EC 1.17.4.1). Catalysed by ribonucleoside-diphosphate reductase alpha chain: FD63_18420, FD63_18725; ribonucleoside-diphosphate reductase beta chain: FD63_18720.
4. dGDP => dGTP. ATP + dGDP <=> ADP + dGTP (R01857, EC 2.7.4.6). Catalysed by nucleoside-diphosphate kinase: FD63_09450.
5. New starting compound: CDP => dCDP. dCDP + Thioredoxin disulfide + H2O <=> Thioredoxin + CDP (R02024, EC 1.17.4.1). Catalysed by ribonucleoside-diphosphate reductase alpha chain: FD63_18420, FD63_18725; ribonucleoside-diphosphate reductase beta chain: FD63_18720.
6. dCDP <=> dCTP. ATP + dCDP <=> ADP + dCTP (R02326, EC 2.7.4.6). Catalysed by nucleoside-diphosphate kinase: FD63_09450.
7. New starting compound: UDP => dUDP. Reaction R02018 (FD63_18420, FD63_18725, FD63_18720), as in step 1 of reaction sequence 1.
8. dUDP <=> dUTP. Reaction R02331 (FD63_09450), as in step 2 of reaction sequence 1.

[Reaction sequence 4]
1. L-Glutamine => Carbamoyl phosphate. 2 ATP + L-Glutamine + HCO3- + H2O <=> 2 ADP + Orthophosphate + L-Glutamate + Carbamoyl phosphate (R00575, EC 6.3.5.5). Catalysed by carbamoyl-phosphate synthase large subunit: carB (FD63_09910); carbamoyl-phosphate synthase small subunit: FD63_09920.
2. Carbamoyl phosphate => N-Carbamoyl-L-aspartate. Carbamoyl phosphate + L-Aspartate <=> Orthophosphate + N-Carbamoyl-L-aspartate (R01397, EC 2.1.3.2). Catalysed by aspartate carbamoyltransferase catalytic subunit: pyrB (FD63_13240).
3. N-Carbamoyl-L-aspartate <=> (S)-Dihydroorotate. (S)-Dihydroorotate + H2O <=> N-Carbamoyl-L-aspartate (R01993, EC 3.5.2.3). Catalysed by dihydroorotase: FD63_07395.
4. (S)-Dihydroorotate <=> Orotate. (S)-Dihydroorotate + Quinone <=> Orotate + Hydroquinone (R01868, EC 1.3.5.2). Catalysed by dihydroorotate dehydrogenase: FD63_07700.
5. Orotate + 5-Phospho-alpha-D-ribose 1-diphosphate <=> Orotidine 5'-phosphate. Orotidine 5'-phosphate + Diphosphate <=> Orotate + 5-Phospho-alpha-D-ribose 1-diphosphate (R01870, EC 2.4.2.10). Catalysed by orotate phosphoribosyltransferase: pyrE (FD63_01880).
6. Orotidine 5'-phosphate => UMP. Orotidine 5'-phosphate <=> UMP + CO2 (R00965, EC 4.1.1.23). Catalysed by orotidine-5'-phosphate decarboxylase: FD63_19305.

[Further reactions]
  3-Oxopropanoate => 3-Hydroxypropanoate. 3-Hydroxypropanoate + NADP+ <=> 3-Oxopropanoate + NADPH + H+ (R09289, EC 1.1.1.-). Catalysed by 3-hydroxypropanoate dehydrogenase: FD63_17520.
  Uracil => UMP. UMP + Diphosphate <=> Uracil + 5-Phospho-alpha-D-ribose 1-diphosphate (R00966, EC 2.4.2.9). Catalysed by uracil phosphoribosyltransferase: FD63_07275.
  UMP => Uridine. UMP + H2O <=> Uridine + Orthophosphate (R00963, EC 3.1.3.5). Catalysed by 5'-nucleotidase: FD63_11565, FD63_13720; 5'/3'-nucleotidase: FD63_10975.
  UMP => Uracil. UMP + H2O <=> Uracil + D-Ribose 5-phosphate (R12955, EC 3.2.2.10). Catalysed by pyrimidine/purine-5'-nucleotide nucleosidase: FD63_11635.
  dUMP => dUDP. ATP + dUMP <=> ADP + dUDP (R02098, EC 2.7.4.9). Catalysed by dTMP kinase: FD63_04510.
  dUMP => Deoxyuridine. dUMP + H2O <=> Deoxyuridine + Orthophosphate (R02102, EC 3.1.3.5). Catalysed by 5'-nucleotidase: FD63_11565, FD63_13720; 5'/3'-nucleotidase: FD63_10975.
  Deoxyuridine => dUMP. ATP + Deoxyuridine <=> ADP + dUMP (R02099, EC 2.7.1.21). Catalysed by thymidine kinase: FD63_19550.
  dTMP => Thymidine. dTMP + H2O <=> Thymidine + Orthophosphate (R01569, EC 3.1.3.5). Catalysed by 5'-nucleotidase: FD63_11565, FD63_13720; 5'/3'-nucleotidase: FD63_10975.
  Thymidine => dTMP. ATP + Thymidine <=> ADP + dTMP (R01567, EC 2.7.1.21). Catalysed by thymidine kinase: FD63_19550.
  dTMP => Thymine. dTMP + H2O <=> Thymine + 2-Deoxy-D-ribose 1-phosphate (R12956, EC 3.2.2.10). Catalysed by pyrimidine/purine-5'-nucleotide nucleosidase: FD63_11635.
  dTTP => dTMP. dTTP + H2O <=> dTMP + Diphosphate (R11323, EC 3.6.1.9, 3.6.1.-). Catalysed by nucleoside triphosphate diphosphatase: FD63_13620; nucleoside triphosphate pyrophosphatase: FD63_06390.
  UTP => UMP. UTP + H2O <=> UMP + Diphosphate (R00662, EC 3.6.1.9, 3.6.1.-). Catalysed by nucleoside triphosphate diphosphatase: FD63_13620; nucleoside triphosphate pyrophosphatase: FD63_06390; UTP pyrophosphatase: FD63_06095.
  CTP => CMP. CTP + H2O <=> CMP + Diphosphate (R00515, EC 3.6.1.9, 3.6.1.-). Catalysed by nucleoside triphosphate diphosphatase: FD63_13620; nucleoside triphosphate pyrophosphatase: FD63_06390.
  CMP => Cytosine. CMP + H2O <=> Cytosine + D-Ribose 5-phosphate (R00510, EC 3.2.2.10). Catalysed by pyrimidine/purine-5'-nucleotide nucleosidase: FD63_11635.
  Cytosine => Uracil. Cytosine + H2O <=> Uracil + Ammonia (R00974, EC 3.5.4.1). Catalysed by cytosine/creatinine deaminase: FD63_03045.
  CMP => Cytidine. CMP + H2O <=> Cytidine + Orthophosphate (R00511, EC 3.1.3.5). Catalysed by 5'-nucleotidase: FD63_11565, FD63_13720; 5'/3'-nucleotidase: FD63_10975.
  CMP <=> CDP. ATP + CMP <=> ADP + CDP (R00512, EC 2.7.4.25). Catalysed by CMP/dCMP kinase: FD63_09395.
  dCMP => Deoxycytidine. dCMP + H2O <=> Deoxycytidine + Orthophosphate (R01664, EC 3.1.3.5). Catalysed by 5'-nucleotidase: FD63_11565, FD63_13720; 5'/3'-nucleotidase: FD63_10975.
  dCMP <=> dCDP. ATP + dCMP <=> ADP + dCDP (R01665, EC 2.7.4.25). Catalysed by CMP/dCMP kinase: FD63_09395.
  2'-Deoxy-5-hydroxymethylcytidine-5'-diphosphate => 2'-Deoxy-5-hydroxymethylcytidine-5'-triphosphate. 2'-Deoxy-5-hydroxymethylcytidine-5'-diphosphate + ATP <=> 2'-Deoxy-5-hydroxymethylcytidine-5'-triphosphate + ADP (R00139, EC 2.7.4.6). Catalysed by nucleoside-diphosphate kinase: FD63_09450.
  dCTP => dUTP. dCTP + H2O <=> dUTP + Ammonia (R02325, EC 3.5.4.13). Catalysed by dCTP deaminase: dcd (FD63_06745).
  5-Methylcytosine => Thymine. 5-Methylcytosine + H2O <=> Thymine + Ammonia (R01411, EC 3.5.4.1). Catalysed by cytosine/creatinine deaminase: FD63_03045.
  3'-UMP => Uridine. 3'-UMP + H2O <=> Uridine + Orthophosphate (R01877, EC 3.1.3.6). Catalysed by 5'/3'-nucleotidase: FD63_10975.
  3'-CMP => Cytidine. 3'-CMP + H2O <=> Cytidine + Orthophosphate (R02370, EC 3.1.3.6). Catalysed by 5'/3'-nucleotidase: FD63_10975.

[Compounds on the reference map, across all species]
UDP; DNA; RNA; CMP; CTP; L-Glutamine; UTP; Urea; beta-Alanine; UMP; Uracil; CDP; 5-Phospho-alpha-D-ribose 1-diphosphate; Carbamoyl phosphate; Thymine; Thymidine; 3-Oxopropanoate; dCMP; Orotate; Uridine; (S)-Dihydroorotate; dTDP; dTMP; dUMP; Cytosine; Malonate; 5,6-Dihydrouracil; N-Carbamoyl-L-aspartate; dCTP; dTTP; dUTP; Cytidine; Deoxyuridine; 2-Deoxy-D-ribose 1-phosphate; dCDP; Barbiturate; Deoxycytidine; 3',5'-Cyclic CMP; 3-Hydroxypropanoate; Orotidine 5'-phosphate; Pseudouridine 5'-phosphate; (R)-3-Amino-2-methylpropanoate; dUDP; 3'-UMP; Carbamate; Pseudouridine; Methylmalonate; 2',3'-Cyclic CMP; 2',3'-Cyclic UMP; 5-Methylcytosine; 3-Ureidopropionate; 5-Hydroxymethyldeoxycytidylate; 5-Methylbarbiturate; 3'-CMP; P1,P4-Bis(5'-uridyl) tetraphosphate; 2'-Deoxy-5-hydroxymethylcytidine-5'-diphosphate; 2'-Deoxy-5-hydroxymethylcytidine-5'-triphosphate; 3-Oxo-3-ureidopropanoate; (Z)-3-Ureidoacrylate peracid; (Z)-3-Peroxyaminoacrylate; Aminoacrylate; Ureidoacrylate; 3-Oxo-3-ureidoisobutyrate; (R)-5,6-Dihydrothymine; (R)-3-Ureidoisobutyrate; 3',5'-Cyclic UMP

The pathway described above: Pyrimidine metabolism - Xanthomonas translucens pv. undulosa
KEGG pathway xtn00240
Class: Metabolism > Nucleotide metabolism

[Modules complete in this genome]
  Pyrimidine ribonucleotide biosynthesis, UMP => UDP/UTP,CDP/CTP (M00052)
  Deoxyribonucleotide biosynthesis, ADP/GDP/CDP/UDP => dATP/dGTP/dCTP/dUTP (M00053)
  Pyrimidine deoxyribonucleotide biosynthesis, UDP => dTTP (M00938)

[Related pathways]
  Pentose phosphate pathway; Arginine biosynthesis; Alanine, aspartate and glutamate metabolism; Valine, leucine and isoleucine degradation; beta-Alanine metabolism
